Glycosylphosphatidylinositol(GPI)-anchor biosynthesis in Drosophila simulans
Subsystem of Path2Models BMID000000140272, a genome-scale metabolic model of Drosophila simulans. It holds 10 reactions and 16 genes.
The model assigns no subsystems; reactions are grouped by the KEGG pathway of their KEGG reaction, so a group may be only a fragment of its pathway. Arrows are two-way because the pipeline did not curate directions.

- UDP + MNXM9315 ⇌ UDP-N-acetyl-alpha-D-glucosamine(2-) + a 1-phosphatidyl-1D-myo-inositol in the intracellular. R05916_c (EC 2.4.1.198), encoded by Dsim_GD13755 or Dsim_GD24833 or Dsim_GD18148 or Dsim_GD19961 or Dsim_GD13334 or Dsim_GD25445.
- H2O + MNXM9315 ⇌ acetate + MNXM7902 in the intracellular. MNXR16366_i (EC 3.5.1.89), encoded by Dsim_GD20086.
- CoA + MNXM9282 ⇌ MNXM7902 + palmitoyl-CoA in the intracellular. R05918_c (EC 2.3.-.-), encoded by Dsim_GD23153.
- Dolichyl phosphate + MNXM9293 ⇌ Dolichyl phosphate D-mannose + MNXM9282 in the intracellular. R05919_c, encoded by Dsim_GD10211 or Dsim_GD25178.
- Dolichyl phosphate D-mannose + MNXM9301 ⇌ MNXM7903 + Dolichyl phosphate in the intracellular. R05922_c (EC 2.4.1.-), encoded by Dsim_GD13779.
- sn-glycero-3-phosphoethanolamine zwitterion + MNXM7903 ⇌ MNXM13348 + 1,2-diacyl-sn-glycerol in the intracellular. MNXR60657_i, encoded by Dsim_GD14818.
- 1,2-diacyl-sn-glycerol + MNXM9300 ⇌ sn-glycero-3-phosphoethanolamine zwitterion + MNXM9293 in the intracellular. MNXR59964_i (EC 2.7.-.-), encoded by Dsim_GD26009.
- sn-glycero-3-phosphoethanolamine zwitterion + MNXM9331 ⇌ MNXM13363 + 1,2-diacyl-sn-glycerol in the intracellular. MNXR59966_i (EC 2.7.-.-), encoded by Dsim_GD10486.
- Dolichyl phosphate + MNXM9266 ⇌ Dolichyl phosphate D-mannose + MNXM7903 in the intracellular. MNXR36357_i, encoded by Dsim_GD11855.
- Dolichyl phosphate + MNXM9301 ⇌ Dolichyl phosphate D-mannose + MNXM9300 in the intracellular. MNXR36237_i (EC 2.4.1.-), encoded by Dsim_GD11235.